Uracil degradation via oxidative pathway in Phycicoccus endophyticus

Class: Pyrimidine metabolism. Proteins placed by automatic annotation (unreviewed entries).

Sub-pathway: malonate and urea from uracil
Step 2 of 3: barbiturase (EC 3.5.2.1). Genes: H9L10_01950 (A0A7G9R2Q1)
  barbiturate + H2O = 3-oxo-3-ureidopropanoate [RHEA:18653]
